Pathway: Thiamine metabolism - Muntiacus reevesi (Reeves' muntjac)
KEGG pathway mree00730
Organism: Muntiacus reevesi (Reeves' muntjac) (Eukaryotes > Animals > Mammals > Artiodactyla)
Genes are placed on KEGG's reference pathway by orthology. The organism may not use every step.
Class: Metabolism > Metabolism of cofactors and vitamins

Reactions
Thiamin monophosphate => Thiamine. Thiamin monophosphate + H2O <=> Thiamine + Orthophosphate (R02135, EC 3.1.3.1). Catalysed by alkaline phosphatase: 136163161, 136163162, 136163163, 136163165, 136163166, ALPL (136164680).
Thiamine => Thiamin diphosphate. ATP + Thiamine <=> AMP + Thiamin diphosphate (R00619, EC 2.7.6.2). Catalysed by thiamine pyrophosphokinase: TPK1 (136170935).
Thiamin diphosphate => Thiamin monophosphate. Thiamin diphosphate + H2O <=> Thiamin monophosphate + Orthophosphate (R00615, EC 3.6.1.15). Catalysed by nucleoside-triphosphatase: NTPCR (136158063).
Thiamin triphosphate => Thiamin diphosphate. Thiamin triphosphate + H2O <=> Thiamin diphosphate + Orthophosphate (R00618, EC 3.6.1.28). Catalysed by thiamine-triphosphatase: THTPA (136171664).
Thiamin diphosphate => Thiamin triphosphate. Thiamin diphosphate + ADP <=> Thiamin triphosphate + AMP (R11319, EC 2.7.4.3). Catalysed by adenylate kinase: AK7 (136147106), AK5 (136150017), AK4 (136150770), AK8 (136162639), AK1 (136163754), AK2 (136164827).
[Enzyme]-cysteine + L-Cysteine => [Enzyme]-S-sulfanylcysteine. [Enzyme]-cysteine + L-Cysteine <=> [Enzyme]-S-sulfanylcysteine + L-Alanine (R07460, EC 2.8.1.7). Catalysed by cysteine desulfurase: NFS1 (136159548).
